# Fatty acid elongation - Weissella paramesenteroides
KEGG pathway wpa00062
Organism: Weissella paramesenteroides (Prokaryotes > Bacteria > Bacilli > Weissella)
Genes are placed on KEGG's reference pathway by orthology. The organism may not use every step.
Class: Metabolism > Lipid metabolism

Reactions
  3-Oxoacyl-CoA <=> (3S)-3-Hydroxyacyl-CoA. (3S)-3-Hydroxyacyl-CoA + NAD+ <=> 3-Oxoacyl-CoA + NADH + H+ (R01778, EC 1.1.1.35). Catalysed by 3-hydroxyacyl-CoA dehydrogenase: CO680_05650, CO680_07355.
  3-Oxohexanoyl-CoA <=> (S)-Hydroxyhexanoyl-CoA. (S)-Hydroxyhexanoyl-CoA + NAD+ <=> 3-Oxohexanoyl-CoA + NADH + H+ (R04748, EC 1.1.1.35). Catalysed by 3-hydroxyacyl-CoA dehydrogenase: CO680_05650, CO680_07355.
  3-Oxooctanoyl-CoA <=> (S)-3-Hydroxyoctanoyl-CoA. (S)-3-Hydroxyoctanoyl-CoA + NAD+ <=> 3-Oxooctanoyl-CoA + NADH + H+ (R04745, EC 1.1.1.35). Catalysed by 3-hydroxyacyl-CoA dehydrogenase: CO680_05650, CO680_07355.
  3-Oxodecanoyl-CoA <=> (S)-Hydroxydecanoyl-CoA. (S)-Hydroxydecanoyl-CoA + NAD+ <=> 3-Oxodecanoyl-CoA + NADH + H+ (R04743, EC 1.1.1.35). Catalysed by 3-hydroxyacyl-CoA dehydrogenase: CO680_05650, CO680_07355.
  3-Oxododecanoyl-CoA <=> (S)-3-Hydroxydodecanoyl-CoA. (S)-3-Hydroxydodecanoyl-CoA + NAD+ <=> 3-Oxododecanoyl-CoA + NADH + H+ (R04741, EC 1.1.1.35). Catalysed by 3-hydroxyacyl-CoA dehydrogenase: CO680_05650, CO680_07355.
  3-Oxotetradecanoyl-CoA <=> (S)-3-Hydroxytetradecanoyl-CoA. (S)-3-Hydroxytetradecanoyl-CoA + NAD+ <=> 3-Oxotetradecanoyl-CoA + NADH (R04739, EC 1.1.1.35). Catalysed by 3-hydroxyacyl-CoA dehydrogenase: CO680_05650, CO680_07355.
  3-Oxopalmitoyl-CoA <=> (S)-3-Hydroxyhexadecanoyl-CoA. (S)-3-Hydroxyhexadecanoyl-CoA + NAD+ <=> 3-Oxopalmitoyl-CoA + NADH + H+ (R04737, EC 1.1.1.35). Catalysed by 3-hydroxyacyl-CoA dehydrogenase: CO680_05650, CO680_07355.
